# RNA processing > RNA 3'-end processing > snRNA maturation

Organism: Lupinus albus
Source: MapMan bin assignment (PLAZA 5.0)

RNA processing > RNA 3'-end processing > snRNA maturation > DSP snRNA processing complex (5):
Lalb_Chr01g0023361, Lalb_Chr02g0151181, Lalb_Chr19g0135221, Lalb_Chr20g0123631, Lalb_Chr25g0282291

Identifier: 16.3.2
Parent bin: RNA processing > RNA 3'-end processing
Child terms with annotated genes: RNA processing > RNA 3'-end processing > snRNA maturation > DSP snRNA processing complex (5)
